Organism: Clostridium amylolyticum. Proteins placed by automatic annotation (unreviewed entries).

Sub-pathway: IMP from 5-formamido-1-(5-phospho-D-ribosyl)imidazole-4-carboxamide
Step 1 of 1: IMP cyclohydrolase (EC 3.5.4.10); phosphoribosylaminoimidazolecarboxamide formyltransferase (EC 2.1.2.3). Genes: purH (SAMN05444401_2896, A0A1M6IN23)
  IMP + H2O = 5-formamido-1-(5-phospho-D-ribosyl)imidazole-4-carboxamide [RHEA:18445]
  (6R)-10-formyltetrahydrofolate + 5-amino-1-(5-phospho-beta-D-ribosyl)imidazole-4-carboxamide = 5-formamido-1-(5-phospho-D-ribosyl)imidazole-4-carboxamide + (6S)-5,6,7,8-tetrahydrofolate [RHEA:22192]

Sub-pathway: N(1)-(5-phospho-D-ribosyl)glycinamide from 5-phospho-alpha-D-ribose 1-diphosphate
Step 1 of 2: amidophosphoribosyltransferase (EC 2.4.2.14). Genes: purF (SAMN05444401_2899, A0A1M6INF6)
  5-phospho-beta-D-ribosylamine + L-glutamate + diphosphate = 5-phospho-alpha-D-ribose 1-diphosphate + L-glutamine + H2O [RHEA:14905]
Step 2 of 2: phosphoribosylamine--glycine ligase (EC 6.3.4.13). Genes: purD (SAMN05444401_2895, A0A1M6IN56)
  5-phospho-beta-D-ribosylamine + glycine + ATP = N(1)-(5-phospho-beta-D-ribosyl)glycinamide + ADP + phosphate + H(+) [RHEA:17453]

Sub-pathway: N(2)-formyl-N(1)-(5-phospho-D-ribosyl)glycinamide from N(1)-(5-phospho-D-ribosyl)glycinamide (10-formyl THF route)
Step 1 of 1: phosphoribosylglycinamide formyltransferase 1 (EC 2.1.2.2). Genes: purN (SAMN05444401_2897, A0A1M6IN75)
  N(1)-(5-phospho-beta-D-ribosyl)glycinamide + (6R)-10-formyltetrahydrofolate = N(2)-formyl-N(1)-(5-phospho-beta-D-ribosyl)glycinamide + (6S)-5,6,7,8-tetrahydrofolate + H(+) [RHEA:15053]

Sub-pathway: 5-amino-1-(5-phospho-D-ribosyl)imidazole from N(2)-formyl-N(1)-(5-phospho-D-ribosyl)glycinamide
Step 2 of 2: phosphoribosylformylglycinamidine cyclo-ligase (EC 6.3.3.1). Genes: purM (SAMN05444401_2898, A0A1M6IN72)
  2-formamido-N(1)-(5-O-phospho-beta-D-ribosyl)acetamidine + ATP = 5-amino-1-(5-phospho-beta-D-ribosyl)imidazole + ADP + phosphate + H(+) [RHEA:23032]

Sub-pathway: 5-amino-1-(5-phospho-D-ribosyl)imidazole-4-carboxylate from 5-amino-1-(5-phospho-D-ribosyl)imidazole (N5-CAIR route)
Step 2 of 2: 5-(carboxyamino)imidazole ribonucleotide mutase (EC 5.4.99.18). Genes: purE (SAMN05444401_2901, A0A1M6INK4)
  5-carboxyamino-1-(5-phospho-D-ribosyl)imidazole + H(+) = 5-amino-1-(5-phospho-D-ribosyl)imidazole-4-carboxylate [RHEA:13193]

Sub-pathway: 5-amino-1-(5-phospho-D-ribosyl)imidazole-4-carboxamide from 5-amino-1-(5-phospho-D-ribosyl)imidazole-4-carboxylate
Step 1 of 2: phosphoribosylaminoimidazolesuccinocarboxamide synthase (EC 6.3.2.6). Genes: purC (SAMN05444401_2900, A0A1M6INC8)
  5-amino-1-(5-phospho-D-ribosyl)imidazole-4-carboxylate + L-aspartate + ATP = (2S)-2-[5-amino-1-(5-phospho-beta-D-ribosyl)imidazole-4-carboxamido]succinate + ADP + phosphate + 2 H(+) [RHEA:22628]
Step 2 of 2: adenylosuccinate lyase (EC 4.3.2.2). Genes: SAMN05444401_1424 (A0A1M6DDB1)
  N(6)-(1,2-dicarboxyethyl)-AMP = fumarate + AMP [RHEA:16853]
  (2S)-2-[5-amino-1-(5-phospho-beta-D-ribosyl)imidazole-4-carboxamido]succinate = 5-amino-1-(5-phospho-beta-D-ribosyl)imidazole-4-carboxamide + fumarate [RHEA:23920]

Pathway: IMP biosynthesis via de novo pathway (purine metabolism) in Clostridium amylolyticum.
